MapMan bin: RNA processing > pre-mRNA splicing > spliceosome assembly and disassembly > Intron-Lariat Spliceosome (ILS) complex > helicase component Prp43
Species: Ceratophyllum demersum
Database: MapMan bin assignment (PLAZA 5.0)
Identifier: 16.2.7.3.3
Parent bin: RNA processing > pre-mRNA splicing > spliceosome assembly and disassembly > Intron-Lariat Spliceosome (ILS) complex

Genes assigned to this bin (3):
- CDE02G3406
- CDE08G1490
- CDE09G1424
